Organism: Alkalibaculum sporogenes. Proteins placed by automatic annotation (unreviewed entries).

Sub-pathway: sn-glycerol 3-phosphate from glycerol
Step 1 of 1: glycerol kinase (EC 2.7.1.30). Genes: glpK (GC105_01880, A0A6A7K534)
  glycerol + ATP = sn-glycerol 3-phosphate + ADP + H(+) [RHEA:21644]

Pathway: glycerol degradation via glycerol kinase pathway (polyol metabolism) in Alkalibaculum sporogenes.
